Secondary bile acid biosynthesis - Pseudooceanicola algae
KEGG pathway palw00121
Organism: Pseudooceanicola algae (Prokaryotes > Bacteria > Alphaproteobacteria > Pseudooceanicola)
Genes are placed on KEGG's reference pathway by orthology. The organism may not use every step.
Class: Metabolism > Lipid metabolism

[Genes]
bacC (PSAL_023510): 7-alpha-hydroxysteroid dehydrogenase [K00076; EC 1.1.1.159]
